Atad2
Organism: Mus musculus (translated from human by orthology)
Evidence: text mining, prediction, high-throughput screens or automatic expansion of pathway diagrams; not curated as such by hand
Identifier: G3X963

Text-mined or predicted regulation:
Ncoa3 induces transcription of Atad2 [ExTRI; PMID 17998543]
Transcription factors without a cited paper, each regulates transcription of Atad2: Cebpa, Ets1, Fos, Gata3, Hnf4a, Prdm14, Stat1, Tfap2c [PAZAR, DoRothEA confidence D]; Ctcf [ENCODE-distal, PAZAR, DoRothEA confidence D]; Egr1 [PAZAR, ReMap, DoRothEA confidence B]; Ep300, Hdac2, Hey1, Rad21, Sp1, Usf1 [ENCODE-distal]; Foxa1 [ENCODE-distal, ENCODE-proximal, PAZAR, DoRothEA confidence D]; Foxa2 [ENCODE-distal, ENCODE-proximal]; Foxp1, Hmbox1, Kmt2a, Rara, Tbp, Tead2, Tgif2 [ReMap, DoRothEA confidence D]; Hbp1, Mxi1 [ARACNe-GTEx, ReMap, DoRothEA confidence C]